Pathway: Citrate cycle (TCA cycle) - Lacinutrix sp. Bg11-31
KEGG pathway laci00020
Organism: Lacinutrix sp. Bg11-31 (Prokaryotes > Bacteria > Bacteroidota > Lacinutrix)
The steps and any description are KEGG's general ones. This genome's genes are matched to them by orthology.
Class: Metabolism > Carbohydrate metabolism

The citrate cycle (TCA cycle, Krebs cycle) is an important aerobic pathway for the final steps of the oxidation of carbohydrates and fatty acids. The cycle starts with acetyl-CoA, the activated form of acetate, derived from glycolysis and pyruvate oxidation for carbohydrates and from beta oxidation of fatty acids. The two-carbon acetyl group in acetyl-CoA is transferred to the four-carbon compound of oxaloacetate to form the six-carbon compound of citrate. In a series of reactions two carbons in citrate are oxidized to CO2 and the reaction pathway supplies NADH for use in the oxidative phosphorylation and other metabolic processes. The pathway also supplies important precursor metabolites including 2-oxoglutarate. At the end of the cycle the remaining four-carbon part is transformed back to oxaloacetate. According to the genome sequence data, many organisms seem to lack genes for the full cycle, but contain genes for specific segments.

## Citrate cycle (TCA cycle, Krebs cycle) (module M00009, complete in this genome)
(1) Acetyl-CoA + Oxaloacetate <=> Citrate. Citrate + CoA <=> Acetyl-CoA + H2O + Oxaloacetate (R00351, EC 2.3.3.1). Catalysed by citrate synthase: gltA (CW733_09250).
(2) Citrate <=> Isocitrate. Citrate <=> cis-Aconitate + H2O (R01325, EC 4.2.1.3). Catalysed by aconitate hydratase: CW733_07650; aconitate hydratase 2 / 2-methylisocitrate dehydratase: CW733_07655. Then: Isocitrate <=> cis-Aconitate + H2O (R01900, EC 4.2.1.3). Catalysed by aconitate hydratase: CW733_07650; aconitate hydratase 2 / 2-methylisocitrate dehydratase: CW733_07655. Alternatively: Citrate <=> Isocitrate (R01324, EC 4.2.1.3). Catalysed by aconitate hydratase: CW733_07650; aconitate hydratase 2 / 2-methylisocitrate dehydratase: CW733_07655.
(3) Isocitrate => 2-Oxoglutarate. Isocitrate + NADP+ <=> Oxalosuccinate + NADPH + H+ (R01899, EC 1.1.1.42). Catalysed by isocitrate dehydrogenase: CW733_07435. Then: Oxalosuccinate <=> 2-Oxoglutarate + CO2 (R00268, EC 1.1.1.42). Catalysed by isocitrate dehydrogenase: CW733_07435. Alternatively: Isocitrate + NADP+ <=> 2-Oxoglutarate + CO2 + NADPH + H+ (R00267, EC 1.1.1.42). Catalysed by isocitrate dehydrogenase: CW733_07435.
(4) 2-Oxoglutarate + Enzyme N6-(lipoyl)lysine => [Dihydrolipoyllysine-residue succinyltransferase] S-succinyldihydrolipoyllysine. 2-Oxoglutarate + Thiamin diphosphate <=> 3-Carboxy-1-hydroxypropyl-ThPP + CO2 (R00621, EC 1.2.4.2). Catalysed by 2-oxoglutarate dehydrogenase E1 component: CW733_11035. Then: 3-Carboxy-1-hydroxypropyl-ThPP + Enzyme N6-(lipoyl)lysine <=> [Dihydrolipoyllysine-residue succinyltransferase] S-succinyldihydrolipoyllysine + Thiamin diphosphate (R03316, EC 1.2.4.2). Catalysed by 2-oxoglutarate dehydrogenase E1 component: CW733_11035. Alternatively: 2-Oxoglutarate + Enzyme N6-(lipoyl)lysine <=> [Dihydrolipoyllysine-residue succinyltransferase] S-succinyldihydrolipoyllysine + CO2 (R01700, EC 1.2.4.2). Catalysed by 2-oxoglutarate dehydrogenase E1 component: CW733_11035.
(5) [Dihydrolipoyllysine-residue succinyltransferase] S-succinyldihydrolipoyllysine <=> Succinyl-CoA + Enzyme N6-(dihydrolipoyl)lysine. Succinyl-CoA + Enzyme N6-(dihydrolipoyl)lysine <=> CoA + [Dihydrolipoyllysine-residue succinyltransferase] S-succinyldihydrolipoyllysine (R02570, EC 2.3.1.61). Catalysed by 2-oxoglutarate dehydrogenase E2 component (dihydrolipoamide succinyltransferase): CW733_08595, CW733_11025, CW733_15410.
(6) Enzyme N6-(dihydrolipoyl)lysine <=> Enzyme N6-(lipoyl)lysine. Enzyme N6-(dihydrolipoyl)lysine + NAD+ <=> Enzyme N6-(lipoyl)lysine + NADH + H+ (R07618, EC 1.8.1.4). Catalysed by dihydrolipoyl dehydrogenase: lpdA (CW733_03365), lpdA (CW733_05725).
(7) Succinyl-CoA <=> Succinate. ATP + Succinate + CoA <=> ADP + Orthophosphate + Succinyl-CoA (R00405, EC 6.2.1.5). Catalysed by succinyl-CoA synthetase alpha subunit: CW733_04065; succinyl-CoA synthetase beta subunit: CW733_00480.
(8) Succinate <=> Fumarate. Quinone + Succinate <=> Hydroquinone + Fumarate (R02164, EC 1.3.5.1). Catalysed by succinate dehydrogenase flavoprotein subunit: sdhA (CW733_11730); succinate dehydrogenase iron-sulfur subunit: CW733_11725; succinate dehydrogenase cytochrome b subunit: CW733_11735.
(9) Fumarate <=> (S)-Malate. (S)-Malate <=> Fumarate + H2O (R01082, EC 4.2.1.2). Catalysed by fumarate hydratase, class II: fumC (CW733_03735).
(10) (S)-Malate => Oxaloacetate. (S)-Malate + NAD+ <=> Oxaloacetate + NADH + H+ (R00342, EC 1.1.1.37). Catalysed by malate dehydrogenase: mdh (CW733_09120). Alternatively: (S)-Malate + Quinone <=> Oxaloacetate + Hydroquinone (R00361, EC 1.1.5.4). Catalysed by malate dehydrogenase (quinone): mqo (CW733_06970).

## Pyruvate oxidation, pyruvate => acetyl-CoA (module M00307, complete in this genome)
(1) Pyruvate + Thiamin diphosphate => 2-(alpha-Hydroxyethyl)thiamine diphosphate. Pyruvate + Thiamin diphosphate <=> 2-(alpha-Hydroxyethyl)thiamine diphosphate + CO2 (R00014, EC 1.2.4.1). Catalysed by pyruvate dehydrogenase E1 component subunit alpha: pdhA (CW733_00105); pyruvate dehydrogenase E1 component subunit beta: CW733_14985.
(2) 2-(alpha-Hydroxyethyl)thiamine diphosphate + Enzyme N6-(lipoyl)lysine <=> [Dihydrolipoyllysine-residue acetyltransferase] S-acetyldihydrolipoyllysine + Thiamin diphosphate (R03270, EC 1.2.4.1). Catalysed by pyruvate dehydrogenase E1 component subunit alpha: pdhA; pyruvate dehydrogenase E1 component subunit beta: CW733_14985.
(3) [Dihydrolipoyllysine-residue acetyltransferase] S-acetyldihydrolipoyllysine <=> Acetyl-CoA + Enzyme N6-(dihydrolipoyl)lysine. Acetyl-CoA + Enzyme N6-(dihydrolipoyl)lysine <=> CoA + [Dihydrolipoyllysine-residue acetyltransferase] S-acetyldihydrolipoyllysine (R02569, EC 2.3.1.12). Catalysed by pyruvate dehydrogenase E2 component (dihydrolipoyllysine-residue acetyltransferase): CW733_00110.
- Alternative to steps 1-3: Pyruvate => Acetyl-CoA. Pyruvate + CoA + NAD+ <=> Acetyl-CoA + CO2 + NADH + H+ (R00209, EC 1.2.1.104). Catalysed by pyruvate dehydrogenase E1 component subunit alpha: pdhA; pyruvate dehydrogenase E1 component subunit beta: CW733_14985; dihydrolipoyl dehydrogenase: lpdA; pyruvate dehydrogenase E2 component (dihydrolipoyllysine-residue acetyltransferase): CW733_00110.
(4) Enzyme N6-(dihydrolipoyl)lysine <=> Enzyme N6-(lipoyl)lysine. Reaction R07618 (lpdA), as in step 6 of module M00009.

## Further reactions
- Oxaloacetate => Phosphoenolpyruvate. ATP + Oxaloacetate <=> ADP + Phosphoenolpyruvate + CO2 (R00341, EC 4.1.1.49). Catalysed by phosphoenolpyruvate carboxykinase (ATP): pckA (CW733_10975).
- Pyruvate => Oxaloacetate. ATP + Pyruvate + HCO3- <=> ADP + Orthophosphate + Oxaloacetate (R00344, EC 6.4.1.1). Catalysed by pyruvate carboxylase: CW733_00365; pyruvate carboxylase subunit A: accC (CW733_05990).

## Compounds on the reference map, across all species
Pyruvate; Acetyl-CoA; 2-Oxoglutarate; Oxaloacetate; Succinate; Thiamin diphosphate; Phosphoenolpyruvate; Succinyl-CoA; Fumarate; (S)-Malate; Citrate; Isocitrate; cis-Aconitate; 2-(alpha-Hydroxyethyl)thiamine diphosphate; Oxalosuccinate; 3-Carboxy-1-hydroxypropyl-ThPP; Enzyme N6-(lipoyl)lysine; Enzyme N6-(dihydrolipoyl)lysine; [Dihydrolipoyllysine-residue succinyltransferase] S-succinyldihydrolipoyllysine; [Dihydrolipoyllysine-residue acetyltransferase] S-acetyldihydrolipoyllysine

## Modules complete in this genome
- Citrate cycle, first carbon oxidation, oxaloacetate => 2-oxoglutarate (M00010)
- Citrate cycle, second carbon oxidation, 2-oxoglutarate => oxaloacetate (M00011)
- Gluconeogenesis, oxaloacetate => fructose-6P (M00003)
- Citrate cycle (TCA cycle, Krebs cycle) (M00009)
- Pyruvate oxidation, pyruvate => acetyl-CoA (M00307)

## Related pathways
- Glycolysis / Gluconeogenesis; Ascorbate and aldarate metabolism; Fatty acid biosynthesis; Fatty acid degradation; Oxidative phosphorylation; Arginine biosynthesis; Alanine, aspartate and glutamate metabolism; Valine, leucine and isoleucine degradation; Tyrosine metabolism; D-Amino acid metabolism; Glyoxylate and dicarboxylate metabolism
